A KEGG organism pathway
Organism: Corynebacterium suedekumii (Prokaryotes > Bacteria > Actinomycetota > Corynebacterium)
Genes are placed on KEGG's reference pathway by orthology. The organism may not use every step.
Only part of this genome's gene assignments is listed here.

## Interactions and regulation (reference wiring, genes placed by orthology)
  beta-Lactam antibiotics indirectly activates QP029_09050 [oppA] group (QP029_09050 [oppA], QP029_09055 [oppB], QP029_09060 [oppC], QP029_09065 [oppF]).

## Genes
  QP029_09065: ABC transporter ATP-binding protein [K10823, K15583]
  QP029_09050: ABC transporter substrate-binding protein [K15580]
  QP029_09055: ABC transporter permease [K15581]
  QP029_09060: ABC transporter permease [K15582]

This pathway is beta-Lactam resistance - Corynebacterium suedekumii.
KEGG pathway csue01501
Class: Human Diseases > Drug resistance: antimicrobial
